Organism: Pedobacter rhizosphaerae. Proteins placed by automatic annotation (unreviewed entries).

Member: molybdopterin adenylyltransferase (EC 2.7.7.75). Genes: SAMN04488023_10699 (A0A1H9MRI6)
  molybdopterin + ATP + H(+) = adenylyl-molybdopterin + diphosphate [RHEA:31331]
Member: molybdopterin molybdotransferase (EC 2.10.1.1). Genes: SAMN04488023_10631 (A0A1H9MLT6), SAMN04488023_10695 (A0A1H9MR10)
  adenylyl-molybdopterin + molybdate = Mo-molybdopterin + AMP + H(+) [RHEA:35047]
Member: GTP 3',8-cyclase (EC 4.1.99.22). Genes: moaA (SAMN04488023_10694, A0A1H9MQP4)
  GTP + AH2 + S-adenosyl-L-methionine = (8S)-3',8-cyclo-7,8-dihydroguanosine 5'-triphosphate + 5'-deoxyadenosine + L-methionine + A + H(+) [RHEA:49576]
Other members. Genes: SAMN04488023_10632 (A0A1H9MLM6)

Pathway: molybdopterin biosynthesis (cofactor biosynthesis) in Pedobacter rhizosphaerae.
